A KEGG organism pathway
Organism: Monodelphis domestica (gray short-tailed opossum) (Eukaryotes > Animals > Mammals > Didelphimorphia)
Projected from a reference pathway through KEGG orthologs, so not all of it need apply to this organism.

## Interactions and regulation (reference wiring, genes placed by orthology)
* PTPN1/PTPN11/100023824 [PTPN11] inhibits INSR.
* PTPN1/PTPN11/100023824 [PTPN11] inhibits IRS1 by dephosphorylation.
* INSR activates IRS1 by phosphorylation.
* IRS1 activates PIK3CA group (PIK3CA, PIK3CB, PIK3CD, PIK3R5, PIK3R1, PIK3R2, PIK3R3).
* PIK3CA group activates PRKCZ group (PRKCZ, 100020001 [PRKCZ], 100020306 [PRKCZ], 100617582 [PRKCZ], 103103873 [PRKCZ]).
* RPS6KA3 group (RPS6KA3, RPS6KA1, RPS6KA6, RPS6KA2) activates PPP1CC group (PPP1CC, PPP1CA, PPP1CB, PPP1R3A, PPP1R3B, PPP1R3C, PPP1R3D, PPP1R3E) by phosphorylation.
* PPP1CC group activates GYS2/GYS1 by dephosphorylation.
* GYS2/GYS1 activates Starch.
* PRKCB inhibits INSR by phosphorylation.
* MTOR activates RPS6KB1/RPS6KB2/100011566 [RPS6KB] by phosphorylation.
* RPS6KB1/RPS6KB2/100011566 [RPS6KB] inhibits IRS1 by phosphorylation.
* GSK3B inhibits GYS2/GYS1 by phosphorylation.
* TRIB3 inhibits AKT2/AKT1/AKT3.
* Malonyl-CoA inhibits CPT1B.
* N-Acylsphingosine activates PRKCQ/PRKCB/PRKCD and PTPA.
* PRKCQ/PRKCB/PRKCD inhibits IRS1 by phosphorylation.
* PTPA inhibits AKT2/AKT1/AKT3 by dephosphorylation.
* NR1H3 indirectly activates SREBF1.
* PPP1CC group indirectly inhibits PYGL/PYGM/PYGB by dephosphorylation.
* PYGL/PYGM/PYGB indirectly activates D-Glucose.
* D-Fructose acts indirectly on PPARGC1B.
* D-Fructose indirectly activates MLX/MLXIP/MLXIPL.
* PPARGC1B activates SREBF1 and MLX/MLXIP/MLXIPL.
* D-Glucose acts indirectly on PTPA.
* PTPA activates MLX/MLXIP/MLXIPL by dephosphorylation.
* PPARGC1A activates PPARA.
* PPARA activates TRIB3.
* FOXO1 induces expression of PCK1/PCK2 and G6PC1/G6PC3/G6PC2.
* G6PC1/G6PC3/G6PC2 indirectly activates D-Glucose.
* PCK1/PCK2 indirectly activates D-Glucose.
* Malonyl-CoA inhibits CPT1A.
* Diacylglycerol activates PRKCE and IKBKB.
* PRKCE activates MAPK9/MAPK10.
* PRKCE inhibits INSR by phosphorylation.
* INSR activates IRS2/IRS4 by phosphorylation.
* IRS1 activates PIK3CA group.
* IRS2/IRS4 activates PIK3CA group.
* MAPK9/MAPK10 inhibits IRS2/IRS4 by phosphorylation.
* INSR activates OGT by phosphorylation.
* IRS1 activates PIK3CA group by phosphorylation.
* PIK3CA group activates Phosphatidylinositol-3,4,5-trisphosphate.
* Phosphatidylinositol-3,4,5-trisphosphate activates PDPK1.
* PDPK1 activates AKT2/AKT1/AKT3 by phosphorylation.
* AKT2/AKT1/AKT3 activates NOS3 by phosphorylation.
* AKT2/AKT1/AKT3 inhibits GSK3B and FOXO1 by phosphorylation.
* NOS3 activates Nitric oxide.
* GYS2/GYS1 glycosylates OGT.
* GYS2/GYS1 activates (Gal)3 (GlcNAc)4 (Man)3.
* OGT inhibits IRS1, PIK3CA group, PDPK1 and AKT2/AKT1/AKT3 by glycosylation.
* OGT glycosylates NOS3, GSK3B, NR1H3 and MLX/MLXIP/MLXIPL.
* PTEN inhibits Phosphatidylinositol-3,4,5-trisphosphate by dephosphorylation.
* OGA indirectly inhibits OGT.
* IL6 indirectly activates STAT3.
* STAT3 induces expression of SOCS3.
* SOCS3 indirectly inhibits IRS1.
* Nitric oxide inhibits IRS1.
* TNF activates TNFRSF1A.
* TNFRSF1A indirectly activates MAPK9/MAPK10 and IKBKB.
* IKBKB phosphorylates NFKBIA.
* IKBKB inhibits IRS1 by phosphorylation.
* NFKBIA dissociates from NFKB1/RELA.
* NFKB1/RELA indirectly activates NOS3.
* NFKB1/RELA induces expression of IL6 and TNF.
* NOS3 indirectly activates Nitric oxide.
* MAPK9/MAPK10 inhibits IRS1 by phosphorylation.
* SOCS3 acts indirectly on SREBF1.
* SOCS3 inhibits IRS1 and IRS2/IRS4.
* SREBF1 indirectly inhibits IRS2/IRS4.
* IKBKB inhibits IRS2/IRS4 by phosphorylation.
* OGT glycosylates CRTC2 and FOXO1.
* CRTC2 activates CREB1 group (CREB1, CREB3L1, CREB3L2, CREB3L4, CREB3L3, CREB3, CREB5).
* CREB1 group indirectly activates PPARGC1A.
* PPARGC1A activates OGT.

## Genes
* PYGL (100010242): glycogen phosphorylase L [K00688; EC 2.4.1.1]
* PYGM (100029115): glycogen phosphorylase, muscle associated [K00688; EC 2.4.1.1]
* PYGB (100033225): glycogen phosphorylase [K00688; EC 2.4.1.1]
* GYS2 (100010618): glycogen synthase 2 [K00693; EC 2.4.1.11]
* GYS1 (100030435): glycogen synthase 1 [K00693; EC 2.4.1.11]
* GFPT2 (100032060): glutamine-fructose-6-phosphate transaminase 2 [K00820; EC 2.6.1.16]
* GFPT1 (100032751): glutamine--fructose-6-phosphate transaminase 1 [K00820; EC 2.6.1.16]
* PIK3CA (100010412): phosphatidylinositol-4,5-bisphosphate 3-kinase catalytic subunit alpha [K00922; EC 2.7.1.153]
* PIK3CB (100017332): phosphatidylinositol-4,5-bisphosphate 3-kinase catalytic subunit beta [K00922; EC 2.7.1.153]
* PIK3CD (100024769): phosphatidylinositol-4,5-bisphosphate 3-kinase catalytic subunit delta [K00922; EC 2.7.1.153]
* G6PC1 (100011161): glucose-6-phosphatase catalytic subunit [K01084; EC 3.1.3.9]
* G6PC3 (100022847): glucose-6-phosphatase catalytic subunit 3 [K01084; EC 3.1.3.9]
* G6PC2 (100619897): glucose-6-phosphatase catalytic subunit 2 [K01084; EC 3.1.3.9]
* PTEN (100013036): phosphatase and tensin homolog [K01110; EC 3.1.3.16, 3.1.3.48, 3.1.3.67]
* PCK1 (100027540): phosphoenolpyruvate carboxykinase 1 [K01596; EC 4.1.1.32]
* PCK2 (100030700): phosphoenolpyruvate carboxykinase 2, mitochondrial [K01596; EC 4.1.1.32]
* NFKB1 (100014446): nuclear factor kappa [K02580]
* PIK3R5 (100012464): phosphoinositide-3-kinase regulatory subunit 5 [K02649]
* PIK3R1 (100019317): phosphoinositide-3-kinase regulatory subunit 1 [K02649]
* PIK3R2 (100032726): phosphoinositide-3-kinase regulatory subunit 2 [K02649]
* PIK3R3 (100616957): phosphoinositide-3-kinase regulatory subunit 3 [K02649]
* GSK3B (100012447): glycogen synthase kinase 3 beta [K03083; EC 2.7.11.26]
* TNF (100023069): tumor necrosis factor [K03156]
* TNFRSF1A (103104450): TNF receptor superfamily member 1A [K03158]
* RPS6KA3 (100011215): ribosomal protein S6 kinase A3 [K04373; EC 2.7.11.1]
* RPS6KA1 (100016076): ribosomal protein S6 kinase A1 [K04373; EC 2.7.11.1]
* RPS6KA6 (100017114): ribosomal protein S6 kinase A6 [K04373; EC 2.7.11.1]
* RPS6KA2 (100028312): ribosomal protein S6 kinase A2 [K04373; EC 2.7.11.1]
* MAPK9 (100028089): mitogen-activated protein kinase 9 [K04440; EC 2.7.11.24]
* MAPK10 (100618895): mitogen-activated protein kinase 10 [K04440; EC 2.7.11.24]
* AKT2 (100014564): AKT serine/threonine kinase 2 [K04456; EC 2.7.11.1]
* AKT1 (100019947): AKT serine/threonine kinase 1 [K04456; EC 2.7.11.1]
* AKT3 (100027373): AKT serine/threonine kinase 3 [K04456; EC 2.7.11.1]
* INSR (100027215): insulin receptor [K04527; EC 2.7.10.1]
* RPS6KB1 (100010269): ribosomal protein S6 kinase B1 [K04688; EC 2.7.11.1]
* 100011566: ribosomal protein S6 kinase beta-1-like [K04688; EC 2.7.11.1]
* RPS6KB2 (100014573): ribosomal protein S6 kinase B2 [K04688; EC 2.7.11.1]
* STAT3 (100011382): signal transducer and activator of transcription 3 [K04692]
* SOCS3 (100026656): suppressor of cytokine signaling 3 [K04696]
* NFKBIA (100011769): NFKB inhibitor alpha [K04734]
* RELA (100030053): RELA proto-oncogene, NF-kB subunit [K04735]
* IL6 (103104339): interleukin 6 [K05405]
* PTPN1 (100028717): protein tyrosine phosphatase, non-receptor type 1 [K05696; EC 3.1.3.48]
* CREB1 (100014049): cAMP responsive element binding protein 1 [K05870]
* PRKCD (100030722): protein kinase C delta [K06068; EC 2.7.11.13]
* CD36 (100012876): CD36 molecule [K06259]
* PPP1CC (100019898): protein phosphatase 1 catalytic subunit gamma [K06269; EC 3.1.3.16]
* PPP1CA (100029055): protein phosphatase 1 catalytic subunit alpha [K06269; EC 3.1.3.16]
* PPP1CB (100031298): protein phosphatase 1 catalytic subunit beta [K06269; EC 3.1.3.16]
* PDPK1 (100018830): 3-phosphoinositide-dependent protein kinase 1 [K06276; EC 2.7.11.1]
* IRS2 (100023831): insulin receptor substrate 2 [K07187]
* IRS4 (100025395): insulin receptor substrate 4 [K07187]
* PPP1R3A (100012684): protein phosphatase 1 regulatory subunit 3A [K07189]
* PPP1R3B (100013167): protein phosphatase 1 regulatory subunit 3B [K07189]
* PPP1R3C (100018598): protein phosphatase 1 regulatory subunit 3C [K07189]
* PPP1R3D (100026778): protein phosphatase 1 regulatory subunit 3D [K07189]
* PPP1R3E (100030542): protein phosphatase 1 regulatory subunit 3E [K07189]
* SLC2A4 (100015271): solute carrier family 2 member 4 [K07191]
* SREBF1 (100029730): sterol regulatory element binding transcription factor 1 [K07197]
* PRKAA1 (100013711): protein kinase AMP-activated catalytic subunit alpha 1 [K07198; EC 2.7.11.31]
* PRKAA2 (100019066): protein kinase AMP-activated catalytic subunit alpha 2 [K07198; EC 2.7.11.31]
* PRKAB2 (100013848): protein kinase AMP-activated non-catalytic subunit beta 2 [K07199]
* PRKAB1 (100014200): protein kinase AMP-activated non-catalytic subunit beta 1 [K07199]
* PRKAG3 (100011008): protein kinase AMP-activated non-catalytic subunit gamma 3 [K07200]
* PRKAG2 (100018968): protein kinase AMP-activated non-catalytic subunit gamma 2 [K07200]
* PRKAG1 (100032744): protein kinase AMP-activated non-catalytic subunit gamma 1 [K07200]
* FOXO1 (100021587): forkhead box O1 [K07201]
* PPARGC1A (100011263): PPARG coactivator 1 alpha [K07202]
* MTOR (100619675): mechanistic target of rapamycin [K07203; EC 2.7.11.1]
* IKBKB (100033031): inhibitor of nuclear factor kappa [K07209; EC 2.7.11.10]
* 100023824: tyrosine-protein phosphatase non-receptor type 11-like [K07293; EC 3.1.3.48]
* PTPN11 (100028991): protein tyrosine phosphatase, non-receptor type 11 [K07293; EC 3.1.3.48]
* PPARA (100014204): peroxisome proliferator activated receptor alpha [K07294]
* SLC2A1 (100026702): solute carrier family 2 member 1 [K07299]
* SLC2A2 (100010342): solute carrier family 2 member 2 [K07593]
* NR1H3 (100124291): nuclear receptor subfamily 1 group H member 3 [K08536]
* SLC27A4 (100012879): solute carrier family 27 member 4 [K08745; EC 6.2.1.-]
* SLC27A1 (100013338): solute carrier family 27 member 1 [K08745; EC 6.2.1.-]
* SLC27A2 (100025984): solute carrier family 27 member 2 [K08746; EC 6.2.1.-, 6.2.1.3]
* SLC27A5 (100029941): solute carrier family 27 member 5 [K08748; EC 6.2.1.7]
* CPT1A (100012915): carnitine palmitoyltransferase 1A [K08765; EC 2.3.1.21]
* SLC27A3 (100014911): solute carrier family 27 member 3 [K08772; EC 6.2.1.-]
* CREB5 (100032634): cAMP responsive element binding protein 5 [K09047]
* CREB3L1 (100015046): cAMP responsive element binding protein 3 like 1 [K09048]
* CREB3L2 (100017208): cAMP responsive element binding protein 3 like 2 [K09048]
* CREB3L4 (100020067): cAMP responsive element binding protein 3 like 4 [K09048]
* CREB3L3 (100022547): cAMP responsive element binding protein 3 like 3 [K09048]
* CREB3 (103104366): cAMP responsive element binding protein 3 [K09048]
* MLX (100011055): MLX, MAX dimerization protein [K09113]
* MLXIP (100021969): MLX interacting protein [K09113]
* MLXIPL (100029500): MLX interacting protein like [K09113]
* OGT (100011073): O-linked N-acetylglucosamine (GlcNAc) transferase [K09667; EC 2.4.1.255]
* AGT (100029465): angiotensinogen [K09821]
* NOS3 (100018035): nitric oxide synthase 3 [K13242; EC 1.14.13.39]
* OGA (100023348): meningioma expressed antigen 5 (hyaluronidase) [K15719; EC 3.2.1.169, 2.3.1.48]
* IRS1 (100021838): insulin receptor substrate 1 [K16172]
* CRTC2 (100019951): CREB regulated transcription coactivator 2 [K16333]
* PTPA (100012643): protein phosphatase 2 phosphatase activator [K17605]
* TBC1D4 (100012014): TBC1 domain family member 4 [K17902]
* PPARGC1B (100028800): PPARG coactivator 1 beta [K17962]
* PRKCE (100032210): protein kinase [K18050; EC 2.7.11.13]
* PRKCQ (100010321): protein kinase [K18052; EC 2.7.11.13]
* 100020001: protein kinase [K18952; EC 2.7.11.13]
* 100020306: protein kinase [K18952; EC 2.7.11.13]
* PRKCZ (100030202): protein kinase [K18952; EC 2.7.11.13]
* 100617582: protein kinase [K18952; EC 2.7.11.13]
* 103103873: mucin-16-like [K18952; EC 2.7.11.13]
* TRIB3 (100011770): tribbles pseudokinase 3 [K19518]
* CPT1B (100012188): carnitine palmitoyltransferase 1B [K19523; EC 2.3.1.21]
* PRKCB (100013346): protein kinase [K19662; EC 2.7.11.13]

The pathway described above: Insulin resistance - Monodelphis domestica (gray short-tailed opossum)
KEGG pathway mdo04931
Class: Human Diseases > Endocrine and metabolic disease
